UDP-alpha-D-glucuronate biosynthesis in Corynebacterium hylobatis

Class: Nucleotide-sugar biosynthesis. Proteins placed by automatic annotation (unreviewed entries).

Sub-pathway: UDP-alpha-D-glucuronate from UDP-alpha-D-glucose
Step 1 of 1: UDP-glucose 6-dehydrogenase (EC 1.1.1.22). Genes: EAH68_03570 (A0A430I052)
  UDP-alpha-D-glucose + 2 NAD(+) + H2O = UDP-alpha-D-glucuronate + 2 NADH + 3 H(+) [RHEA:23596]
